# Aminoacyl-tRNA biosynthesis - Acetobacter ghanensis
KEGG pathway aghn00970
Organism: Acetobacter ghanensis (Prokaryotes > Bacteria > Alphaproteobacteria > Acetobacter)
The steps and any description are KEGG's general ones. This genome's genes are matched to them by orthology.
Only part of this genome's gene assignments is listed here.
Class: Genetic Information Processing > Translation

[Reactions]
L-Asparaginyl-tRNA(Asn) => L-Aspartyl-tRNA(Asn). L-Asparaginyl-tRNA(Asn) + L-Glutamate + Orthophosphate + ADP <=> L-Aspartyl-tRNA(Asn) + L-Glutamine + ATP + H2O (R04212, EC 6.3.5.6). Catalysed by aspartyl-tRNA(Asn)/glutamyl-tRNA(Gln) amidotransferase subunit B: gatB (AGA_320).
Glutaminyl-tRNA => L-Glutamyl-tRNA(Gln). Glutaminyl-tRNA + L-Glutamate + Orthophosphate + ADP <=> L-Glutamyl-tRNA(Gln) + L-Glutamine + ATP + H2O (R03905, EC 6.3.5.7). Catalysed by aspartyl-tRNA(Asn)/glutamyl-tRNA(Gln) amidotransferase subunit B: gatB.
L-Lysine => L-Lysyl-tRNA. ATP + L-Lysine + tRNA(Lys) <=> AMP + Diphosphate + L-Lysyl-tRNA (R03658, EC 6.1.1.6). Catalysed by lysyl-tRNA synthetase, class I: lysK (AGA_1293).
L-Glutamate => L-Glutamyl-tRNA(Glu). tRNA(Glu) + L-Glutamate + ATP <=> L-Glutamyl-tRNA(Glu) + Diphosphate + AMP (R05578, EC 6.1.1.17). Catalysed by glutamyl-tRNA synthetase: gltX (AGA_1257), gltX (AGA_2277).

[Other genes on the map]
AGA_20: tRNA Asp [K14221]
AGA_11: tRNA Gln [K14223]
AGA_36: tRNA Gln [K14223]
AGA_30: tRNA His [K14226]
AGA_17: tRNA Trp [K14235]
AGA_32: tRNA Tyr [K14236]
